One subsystem of 16bestgem Chordaria linearis, a genome-scale metabolic model of Chordaria linearis: 14 reactions and 23 genes.

- a short-chain 2-methyl-branched fatty acid + CoA + ATP → a short-chain 2-methyl fatty acyl-CoA + diphosphate + AMP in the cytosol. medium-chain fatty acid-CoA ligase, encoded by C_linearis_contig76_15221_1.
- a short-chain 2-methyl fatty acyl-CoA + an oxidized electron-transfer flavoprotein + H+ → a short-chain (2E)-2-methyl-2-enoyl-CoA + a reduced electron-transfer flavoprotein in the cytosol. RXN-21774, encoded by C_linearis_contig5_11623_1.
- a short-chain (2E)-2-methyl-2-enoyl-CoA + H2O → a short-chain (3S)-3-hydroxy-2-methylacyl-CoA in the cytosol. enoyl-CoA hydratase, encoded by (C_linearis_contig11_1390_1) or (C_linearis_contig43_10643_1) or (C_linearis_contig2_4725_1) or (C_linearis_contig11_1278_1) or (C_linearis_contig158_3512_1) or (C_linearis_contig66_13882_1) or (C_linearis_contig6_12987_1) or (C_linearis_contig6_13133_1) or (C_linearis_contig53_12264_1) or (C_linearis_contig53_12308_1).
- a short-chain (3S)-3-hydroxy-2-methylacyl-CoA + NAD+ → a short-chain 2-methyl-3-oxoacyl-CoA + NADH + H+ in the cytosol. RXN-21782, encoded by C_linearis_contig39_9686_1.
- a short-chain 2-methyl-3-oxoacyl-CoA + CoA → a short-chain 2-methyl fatty acyl-CoA + propanoyl-CoA in the cytosol. RXN-21785, encoded by (C_linearis_contig4_9946_1) or (C_linearis_contig2_4725_1) or (C_linearis_contig11_1278_1) or (C_linearis_contig66_13894_1) or (C_linearis_contig10_625_1).
- a medium-chain 2-methyl-branched fatty acid + CoA + ATP → a medium-chain 2-methyl fatty acyl-CoA + AMP + diphosphate in the cytosol. medium-chain fatty acid-CoA ligase, encoded by C_linearis_contig76_15221_1.
- a medium-chain 2-methyl fatty acyl-CoA + an oxidized electron-transfer flavoprotein + H+ → a medium-chain (2E)-2-methyl-2-enoyl-CoA + a reduced electron-transfer flavoprotein in the cytosol. RXN-21775, encoded by (C_linearis_contig5_11673_1) or (C_linearis_contig109_1105_1).
- H2O + a medium-chain (2E)-2-methyl-2-enoyl-CoA → a medium-chain (3S)-3-hydroxy-2-methylacyl-CoA in the cytosol. enoyl-CoA hydratase, encoded by (C_linearis_contig2_4725_1) or (C_linearis_contig11_1278_1) or (C_linearis_contig53_12264_1) or (C_linearis_contig6_12987_1) or (C_linearis_contig53_12308_1) or (C_linearis_contig6_13133_1) or (C_linearis_contig11_1390_1) or (C_linearis_contig43_10643_1) or (C_linearis_contig66_13882_1) or (C_linearis_contig158_3512_1).
- a medium-chain (3S)-3-hydroxy-2-methylacyl-CoA + NAD+ → a medium-chain 2-methyl-3-oxoacyl-CoA + NADH + H+ in the cytosol. 3-hydroxyacyl-CoA dehydrogenase, encoded by (C_linearis_contig39_9686_1) or (C_linearis_contig2_4725_1) or (C_linearis_contig11_1278_1) or (C_linearis_contig62_13486_1) or (C_linearis_contig59_12849_1 and C_linearis_contig52_12093_1) or (C_linearis_contig6_13133_1) or (C_linearis_contig13_2333_1) or (C_linearis_contig53_12264_1) or (C_linearis_contig6_13002_1).
- a medium-chain 2-methyl-3-oxoacyl-CoA + CoA → a medium-chain 2-methyl fatty acyl-CoA + propanoyl-CoA in the cytosol. RXN-21786, encoded by (C_linearis_contig4_9946_1) or (C_linearis_contig2_4725_1) or (C_linearis_contig66_13894_1) or (C_linearis_contig11_1278_1) or (C_linearis_contig10_625_1).
- a long-chain 2-methyl fatty acyl-CoA + an oxidized electron-transfer flavoprotein + H+ → a long-chain (2E)-2-methyl-2-enoyl-CoA + a reduced electron-transfer flavoprotein in the cytosol. long-chain-acyl-CoA dehydrogenase, encoded by C_linearis_contig5_11673_1.
- a long-chain (2E)-2-methyl-2-enoyl-CoA + H2O → a long-chain (3S)-3-hydroxy-2-methylacyl-CoA in the cytosol. enoyl-CoA hydratase, encoded by (C_linearis_contig2_4725_1) or (C_linearis_contig11_1278_1) or (C_linearis_contig66_13882_1) or (C_linearis_contig43_10643_1) or (C_linearis_contig11_1390_1) or (C_linearis_contig53_12264_1) or (C_linearis_contig6_13133_1) or (C_linearis_contig6_12987_1) or (C_linearis_contig53_12308_1) or (C_linearis_contig158_3512_1).
- a long-chain (3S)-3-hydroxy-2-methylacyl-CoA + NAD+ → a long-chain 2-methyl-3-oxoacyl-CoA + NADH + H+ in the cytosol. 3-hydroxyacyl-CoA dehydrogenase, encoded by (C_linearis_contig39_9686_1) or (C_linearis_contig2_4725_1) or (C_linearis_contig11_1278_1) or (C_linearis_contig62_13486_1) or (C_linearis_contig59_12849_1 and C_linearis_contig52_12093_1) or (C_linearis_contig6_13133_1) or (C_linearis_contig13_2333_1) or (C_linearis_contig53_12264_1) or (C_linearis_contig6_13002_1).
- a long-chain 2-methyl-3-oxoacyl-CoA + CoA → propanoyl-CoA + a long-chain 2-methyl fatty acyl-CoA in the cytosol. RXN-21787, encoded by (C_linearis_contig4_9946_1) or (C_linearis_contig2_4725_1) or (C_linearis_contig11_1278_1) or (C_linearis_contig66_13894_1) or (C_linearis_contig10_625_1).

Genes: C_linearis_contig76_15221_1, C_linearis_contig5_11623_1, C_linearis_contig5_11673_1, C_linearis_contig109_1105_1, C_linearis_contig11_1390_1, C_linearis_contig43_10643_1, C_linearis_contig2_4725_1, C_linearis_contig11_1278_1, C_linearis_contig158_3512_1, C_linearis_contig66_13882_1, C_linearis_contig6_12987_1, C_linearis_contig6_13133_1, C_linearis_contig53_12264_1, C_linearis_contig53_12308_1, C_linearis_contig39_9686_1, C_linearis_contig62_13486_1, C_linearis_contig59_12849_1, C_linearis_contig52_12093_1, C_linearis_contig13_2333_1, C_linearis_contig6_13002_1, C_linearis_contig4_9946_1, C_linearis_contig66_13894_1, C_linearis_contig10_625_1

Subsystem: 2-methyl-branched fatty acid beta-oxidation